One subsystem of EMBL GEMs Sphingopyxis macrogoltabida 203, a genome-scale metabolic model of Sphingopyxis macrogoltabida 203: 16 reactions and 16 genes.
The model file names no subsystems; reactions are grouped by the subsystem or pathway that their identifiers have in BiGG, VMH, KEGG or MetaCyc, so a group may be only a fragment of its pathway.

- ATP + Alpha-D-Ribose 5-phosphate <-> AMP + H+ + 5-Phospho-alpha-D-ribose 1-diphosphate in the cytosol. Phosphoribosylpyrophosphate synthetase (EC 2.7.6.1), encoded by WP_054732157.1.
- ATP + 5-Phospho-alpha-D-ribose 1-diphosphate -> Diphosphate + 1-(5-Phosphoribosyl)-ATP in the cytosol. ATP phosphoribosyltransferase (EC 2.4.2.17), encoded by WP_054725275.1.
- H2O + 1-(5-Phosphoribosyl)-ATP -> H+ + Diphosphate + 1-(5-Phosphoribosyl)-AMP in the cytosol. Phosphoribosyl-ATP pyrophosphatase (EC 3.6.1.31), encoded by WP_054727021.1 or WP_054731894.1.
- H2O + 1-(5-Phosphoribosyl)-AMP -> 1-(5-Phosphoribosyl)-5-[(5-phosphoribosylamino)methylideneamino]imidazole-4-carboxamide in the cytosol. Phosphoribosyl-AMP cyclohydrolase (EC 3.5.4.19), encoded by WP_054727021.1.
- 1-(5-Phosphoribosyl)-5-[(5-phosphoribosylamino)methylideneamino]imidazole-4-carboxamide <-> 5-[(5-phospho-1-deoxyribulos-1-ylamino)methylideneamino]-1-(5-phosphoribosyl)imidazole-4-carboxamide in the cytosol. 1-(5-phosphoribosyl)-5-[(5-phosphoribosylamino)methylideneamino)imidazole-4-carboxamide isomerase (EC 5.3.1.16), encoded by WP_054723976.1.
- L-Glutamine + 5-[(5-phospho-1-deoxyribulos-1-ylamino)methylideneamino]-1-(5-phosphoribosyl)imidazole-4-carboxamide -> 5-Amino-1-(5-Phospho-D-ribosyl)imidazole-4-carboxamide + D-erythro-1-(Imidazol-4-yl)glycerol 3-phosphate + L-Glutamate + H+ in the cytosol. Imidazole-glycerol-3-phosphate synthase (EC 4.1.3.-), encoded by WP_054723978.1 or (WP_054723974.1 and WP_054723978.1).
- D-erythro-1-(Imidazol-4-yl)glycerol 3-phosphate -> H2O + 3-(Imidazol-4-yl)-2-oxopropyl phosphate in the cytosol. Imidazoleglycerol-phosphate dehydratase (EC 4.2.1.19), encoded by WP_054723973.1.
- L-Glutamate + 3-(Imidazol-4-yl)-2-oxopropyl phosphate -> 2-Oxoglutarate + L-Histidinol phosphate in the cytosol. Histidinol-phosphate transaminase (EC 2.6.1.9), encoded by WP_054732048.1.
- H2O + L-Histidinol phosphate -> L-Histidinol + Phosphate in the cytosol. Histidinol-phosphatase (EC 3.1.3.15), encoded by WP_054587900.1 or WP_054723973.1.
- H2O + L-Histidinol + 2 NAD+ -> 3 H+ + L-Histidine + 2 NADH in the cytosol. Histidinol dehydrogenase (EC 1.1.1.23), encoded by WP_054725278.1.
- L-Histidine -> Ammonium + Urocanate in the cytosol. Histidase r (EC 4.3.1.3), encoded by WP_054728809.1.
- H2O + Urocanate -> 4-Imidazolone-5-propanoate in the cytosol. Urocanase (EC 4.2.1.49), encoded by WP_054728813.1.
- H2O + 4-Imidazolone-5-propanoate -> H+ + N-Formimidoyl-L-glutamate in the cytosol. Imidazolonepropionase (EC 3.5.2.7), encoded by WP_054728808.1.
- H+ + H2O + N-Formimidoyl-L-glutamate -> L-Glutamate + Formamide in the cytosol. Formimidoylglutamase (EC 3.5.3.8), no gene assigned.
- 2 H+ + H2O + N-Formimidoyl-L-glutamate -> Ammonia + N-Formyl-L-glutamate in the cytosol. FORGLUIH (EC 3.5.3.13), encoded by WP_054728806.1.
- H2O + N-Formyl-L-glutamate -> Formate + L-Glutamate + 2 H+ in the cytosol. N-Formyl-L-glutamate amidohydrolase (EC 3.5.1.68), encoded by WP_054728811.1.

Genes: WP_054725275.1, WP_054728806.1, WP_054728809.1, WP_054725278.1, WP_054587900.1, WP_054723973.1, WP_054732048.1, WP_054723978.1, WP_054723974.1, WP_054728808.1, WP_054728811.1, WP_054727021.1, WP_054731894.1, WP_054723976.1, WP_054732157.1, WP_054728813.1

Subsystem: Histidine metabolism